Organism: Rhodoferax koreensis. Proteins placed by automatic annotation (unreviewed entries).

Member: tRNA (guanine(46)-N(7))-methyltransferase (EC 2.1.1.33). Genes: trmB (RD110_12650, A0A1P8JW08)
  guanosine(46) in tRNA + S-adenosyl-L-methionine = N(7)-methylguanosine(46) in tRNA + S-adenosyl-L-homocysteine [RHEA:42708]

Pathway: N(7)-methylguanine-tRNA biosynthesis (trna modification) in Rhodoferax koreensis.
